L-tryptophan biosynthesis in Neobacillus bataviensis LMG 21833

Class: Amino-acid biosynthesis. Proteins placed by automatic annotation (unreviewed entries).

Sub-pathway: L-tryptophan from chorismate
Step 1 of 5: anthranilate synthase (EC 4.1.3.27). Genes: trpE (BABA_18752, K6DY84)
  chorismate + L-glutamine = anthranilate + pyruvate + L-glutamate + H(+) [RHEA:21732]
Step 2 of 5: anthranilate phosphoribosyltransferase (EC 2.4.2.18). Genes: trpD (BABA_18742, K6DBY5)
  N-(5-phospho-beta-D-ribosyl)anthranilate + diphosphate = 5-phospho-alpha-D-ribose 1-diphosphate + anthranilate [RHEA:11768]
Step 3 of 5: phosphoribosylanthranilate isomerase (EC 5.3.1.24). Genes: trpF (BABA_18732, K6D030)
  N-(5-phospho-beta-D-ribosyl)anthranilate = 1-(2-carboxyphenylamino)-1-deoxy-D-ribulose 5-phosphate [RHEA:21540]
Step 4 of 5: indole-3-glycerol-phosphate synthase (EC 4.1.1.48). Genes: trpC (BABA_18737, K6DCM8)
  1-(2-carboxyphenylamino)-1-deoxy-D-ribulose 5-phosphate + H(+) = (1S,2R)-1-C-(indol-3-yl)glycerol 3-phosphate + CO2 + H2O [RHEA:23476]
Step 5 of 5: tryptophan synthase (EC 4.2.1.20). Genes: trpA (BABA_18722, K6C3V0), trpB (BABA_18727, K6DY80), trpB (BABA_12116, K6E690)
  (1S,2R)-1-C-(indol-3-yl)glycerol 3-phosphate + L-serine = D-glyceraldehyde 3-phosphate + L-tryptophan + H2O [RHEA:10532]
